7-cyano-7-deazaguanine biosynthesis in Rheinheimera nanhaiensis E407-8

Class: Purine metabolism. Proteins placed by automatic annotation (unreviewed entries).

Member: 6-carboxytetrahydropterin synthase (EC 4.1.2.50). Genes: RNAN_2136 (I1DYL6)
  7,8-dihydroneopterin 3'-triphosphate + H2O = 6-carboxy-5,6,7,8-tetrahydropterin + triphosphate + acetaldehyde + 2 H(+) [RHEA:27966]
Member: 7-carboxy-7-deazaguanine synthase (EC 4.3.99.3). Genes: ygcF (RNAN_3240, I1E1P3)
  6-carboxy-5,6,7,8-tetrahydropterin + H(+) = 7-carboxy-7-carbaguanine + NH4(+) [RHEA:27974]
Member: 7-cyano-7-deazaguanine synthase (EC 6.3.4.20). Genes: queC (RNAN_3241, I1E1P4)
  7-carboxy-7-carbaguanine + NH4(+) + 2 ATP = 7-cyano-7-carbaguanine + 2 AMP + 2 diphosphate + 2 H(+) [RHEA:27982]
